AGORA2 Ruminococcus sp SR1 5: Histidine metabolism
Organism: Ruminococcus sp SR1 5
12 reactions and 11 genes.

reaction | equation | compartment | EC | gene rule | PMID
ATP phosphoribosyltransferase | ATP + 5-Phospho-alpha-D-ribose 1-diphosphate -> Diphosphate + 1-(5-Phosphoribosyl)-ATP | cytosol | 2.4.2.17 | 657323.3.379_2.peg or 657323.3.380_1.peg | -
phosphoribosyl-ATP pyrophosphatase | H2O + 1-(5-Phosphoribosyl)-ATP -> H+ + Diphosphate + 1-(5-Phosphoribosyl)-AMP | cytosol | 3.6.1.31 | 657323.3.383_5_4.peg | -
phosphoribosyl-AMP cyclohydrolase | H2O + 1-(5-Phosphoribosyl)-AMP -> 1-(5-Phosphoribosyl)-5-[(5-phosphoribosylamino)methylideneamino]imidazole-4-carboxamide | cytosol | 3.5.4.19 | 657323.3.383_5_4.peg | -
1-(5-phosphoribosyl)-5-[(5-phosphoribosylamino)methylideneamino)imidazole-4-carboxamide isomerase | 1-(5-Phosphoribosyl)-5-[(5-phosphoribosylamino)methylideneamino]imidazole-4-carboxamide <-> 5-[(5-phospho-1-deoxyribulos-1-ylamino)methylideneamino]-1-(5-phosphoribosyl)imidazole-4-carboxamide | cytosol | 5.3.1.16 | 657323.3.2045_6.peg | -
Imidazole-glycerol-3-phosphate synthase | L-glutamine + 5-[(5-phospho-1-deoxyribulos-1-ylamino)methylideneamino]-1-(5-phosphoribosyl)imidazole-4-carboxamide -> 5-Amino-1-(5-Phospho-D-ribosyl)imidazole-4-carboxamide + D-erythro-1-(Imidazol-4-yl)glycerol 3-phosphate + L-glutamate + H+ | cytosol | 2.4.2.- | 657323.3.3067_7.peg | -
imidazoleglycerol-phosphate dehydratase | D-erythro-1-(Imidazol-4-yl)glycerol 3-phosphate -> H2O + 3-(Imidazol-4-yl)-2-oxopropyl phosphate | cytosol | 4.2.1.19 | 657323.3.382_8.peg | -
Histidinol-phosphate aminotransferase (EC 2.6.1.9) | 2-Oxoglutarate + L-Histidinol phosphate <-> L-glutamate + 3-(Imidazol-4-yl)-2-oxopropyl phosphate | cytosol | 2.6.1.9 | 657323.3.1938_9.peg | -
histidinol-phosphatase | H2O + L-Histidinol phosphate -> L-Histidinol + phosphate | cytosol | 3.1.3.15 | 657323.3.3092_11.peg | -
histidinol dehydrogenase | H2O + L-Histidinol + 2 NAD+ -> 3 H+ + L-histidine + 2 NADH | cytosol | 1.1.1.23 | 657323.3.381_15.peg | -
L-histidinol:NAD+ oxidoreductase | L-Histidinol + NAD+ <-> H+ + L-Histidinal + NADH | cytosol | - | 657323.3.peg.381 | -
L-histidinal:NAD+ oxidoreductase | H2O + L-Histidinal + NAD+ -> 2 H+ + L-histidine + NADH | cytosol | - | 657323.3.peg.381 | -
Imidazole Acetaldeyde Dehydrogenase | H2O + imidazole-4-acetaldehyde + NAD+ -> 2 H+ + imidazol-4-ylacetate + NADH | cytosol | 1.2.1.3 | 657323.3.peg.3476 | -